# Predicted complex AK3-CCNO-FOXN3
Organism: Homo sapiens
Complex Portal accession: CPX-12461

Components:
FOXN3 (Forkhead box protein N3, UniProt O00409)
CCNO (Cyclin-O, UniProt P22674)
AK3 (GTP:AMP phosphotransferase AK3, mitochondrial, UniProt Q9UIJ7)

hu.MAP: huMAP3_05982.1
Evidence: machine learning method evidence used in automatic assertion (ECO:0008004)